MapMan bin: Cell cycle organisation > DNA replication > initiation > GINS DNA replication fork maintenance complex > component PSF2
Species: Lolium perenne
Database: MapMan bin assignment (PLAZA 5.0)
Identifier: 13.2.2.5.2
Parent bin: Cell cycle organisation > DNA replication > initiation > GINS DNA replication fork maintenance complex

Genes assigned to this bin (1):
- V3.Lp_chr2_0G56
